Flagellar assembly - Marinobacter salinisoli
KEGG pathway msan02040
Organism: Marinobacter salinisoli (Prokaryotes > Bacteria > other Gammaproteobacteria > Marinobacter)
Derived from the reference map by orthology, which does not show that the pathway is active here.
Class: Cellular Processes > Cell motility

Genes
fliE (LPB19_14675): flagellar hook-basal body complex protein FliE [K02408]
fliF (LPB19_14670): flagellar M-ring protein FliF [K02409]
fliG (LPB19_14665): flagellar motor switch protein FliG [K02410]
LPB19_14660: flagellar assembly protein FliH [K02411]
fliI (LPB19_14655): flagellar protein export ATPase FliI [K02412; EC 7.4.2.8]
fliJ (LPB19_14650): flagellar export protein FliJ [K02413]
LPB19_05450: flagellar basal body-associated FliL family protein [K02415]
LPB19_14625: flagellar basal body-associated FliL family protein [K02415]
fliM (LPB19_14620): flagellar motor switch protein FliM [K02416]
fliN (LPB19_14615): flagellar motor switch protein FliN [K02417]
fliO (LPB19_14610): flagellar biosynthetic protein FliO [K02418]
fliP (LPB19_14605): flagellar type III secretion system pore protein FliP [K02419]
fliQ (LPB19_14600): flagellar biosynthesis protein FliQ [K02420]
fliR (LPB19_14595): flagellar type III secretion system protein FliR [K02421]
flhA (LPB19_14570): flagellar biosynthesis protein FlhA [K02400]
flhB (LPB19_14590): flagellar type III secretion system protein FlhB [K02401]
flgA (LPB19_12630): flagellar basal body P-ring formation protein FlgA [K02386]
flgB (LPB19_13055): flagellar basal body rod protein FlgB [K02387]
flgC (LPB19_13050): flagellar basal body rod protein FlgC [K02388]
LPB19_13045: flagellar hook assembly protein FlgD [K02389]
LPB19_13040: flagellar hook protein FlgE [K02390]
LPB19_13035: flagellar basal body rod protein FlgF [K02391]
flgG (LPB19_13030): flagellar basal-body rod protein FlgG [K02392]
flgH (LPB19_13025): flagellar basal body L-ring protein FlgH [K02393]
LPB19_13020: flagellar basal body P-ring protein FlgI [K02394]
flgJ (LPB19_13015): flagellar assembly peptidoglycan hydrolase FlgJ [K02395]
flgK (LPB19_13010): flagellar hook-associated protein FlgK [K02396]
flgL (LPB19_13005): flagellar hook-associated protein FlgL [K02397]
LPB19_00505: LPP20 family lipoprotein [K09860]
LPB19_14090: OmpA family protein [K21218]
LPB19_14935: flagellin FliC [K02406]
LPB19_14940: flagellin [K02406]
fliD (LPB19_14925): flagellar filament capping protein FliD [K02407]
fliS (LPB19_14920): flagellar export chaperone FliS [K02422]
LPB19_04035: MotA/TolQ/ExbB proton channel family protein [K02556]
LPB19_04995: MotA/TolQ/ExbB proton channel family protein [K02556]
LPB19_14530: flagellar motor protein [K02556]
motA (LPB19_15650): flagellar motor stator protein MotA [K02556]
LPB19_04040: OmpA family protein [K02557]
LPB19_04990: OmpA family protein [K02557]
LPB19_05025: peptidoglycan -binding protein [K02557]
motD (LPB19_14525): flagellar motor protein MotD [K02557]
motB (LPB19_15645): flagellar motor protein MotB [K02557]
flgM (LPB19_12635): flagellar biosynthesis anti-sigma factor FlgM [K02398]
LPB19_12640: flagellar protein FlgN [K02399]
rpoD (LPB19_05945): RNA polymerase sigma factor RpoD [K03086]
LPB19_14690: sigma-54-dependent Fis family transcriptional regulator [K10941]
LPB19_15335: RNA polymerase factor sigma-54 [K03092]
LPB19_14680: sigma-54-dependent Fis family transcriptional regulator [K10943]
LPB19_14555: RNA polymerase sigma factor FliA [K02405]
